KRT39
Organism: Homo sapiens
Evidence: text mining, prediction, high-throughput screens or automatic expansion of pathway diagrams; not curated as such by hand
Identifier: Q6A163
Protein name: Keratin, type I cytoskeletal 39

Text-mined or predicted regulation:
1. Transcription factors without a cited paper, each regulates transcription of KRT39: CEBPA, CTCF, HNF4A [PAZAR, DoRothEA confidence D]; FOXA1 [ENCODE-proximal, PAZAR, DoRothEA confidence D]; FOXA2, TCF4 [ENCODE-proximal]